INSL6
Organism: Homo sapiens
Evidence: text mining, prediction, high-throughput screens or automatic expansion of pathway diagrams; not curated as such by hand
Identifier: Q9Y581
Protein name: Insulin-like peptide INSL6

Text-mined or predicted regulation:
1. Transcription factors without a cited paper, each regulates transcription of INSL6: CTCF, FOXA1, GATA3, TFAP2C [PAZAR, DoRothEA confidence D]

Intercellular roles and location: ecm, extracellular, ligand, secreted